CTP biosynthesis via de novo pathway in Abyssicoccus albus

Class: Pyrimidine metabolism. Proteins placed by automatic annotation (unreviewed entries).

Sub-pathway: UDP from UMP (UMPK route)
Step 1 of 1: UMP kinase (EC 2.7.4.22). Genes: pyrH (EDD62_0499, A0A1Q1G224)
  UMP + ATP = UDP + ADP [RHEA:24400]

Sub-pathway: CTP from UDP
Step 2 of 2: CTP synthase (glutamine hydrolyzing) (EC 6.3.4.2). Genes: pyrG (EDD62_1101, A0A3N5CC83)
  UTP + L-glutamine + ATP + H2O = CTP + L-glutamate + ADP + phosphate + 2 H(+) [RHEA:26426]
  L-glutamine + H2O = L-glutamate + NH4(+) [RHEA:15889]
  UTP + NH4(+) + ATP = CTP + ADP + phosphate + 2 H(+) [RHEA:16597]
